Hydrogen sulfide biosynthesis in Comamonas piscis

Class: Sulfur metabolism. Proteins placed by automatic annotation (unreviewed entries).

Sub-pathway: sulfite from sulfate
Step 2 of 3: adenylyl-sulfate kinase (EC 2.7.1.25). Genes: cysC (HS961_01095, A0A7G5EC17)
  adenosine 5'-phosphosulfate + ATP = 3'-phosphoadenylyl sulfate + ADP + H(+) [RHEA:24152]
